RNA degradation - Janibacter limosus
KEGG pathway jli03018
Organism: Janibacter limosus (Prokaryotes > Bacteria > Actinomycetota > Janibacter)
The steps and any description are KEGG's general ones. This genome's genes are matched to them by orthology.
Only part of this genome's gene assignments is listed here.
Class: Genetic Information Processing > Folding, sorting and degradation

The correct processing, quality control and turnover of cellular RNA molecules are critical to many aspects in the expression of genetic information. In eukaryotes, two major pathways of mRNA decay exist and both pathways are initiated by poly(A) shortening of the mRNA. In the 5' to 3' pathway, this is followed by decapping which then permits the 5' to 3' exonucleolytic degradation of transcripts. In the 3' to 5' pathway, the exosome, a large multisubunit complex, plays a key role. The exosome exists in archaeal cells, too. In bacteria, endoribonuclease E, a key enzyme involved in RNA decay and processing, organizes a protein complex called degradosome. RNase E or R interacts with the phosphate-dependent exoribonuclease polynucleotide phosphorylase, DEAD-box helicases, and additional factors in the RNA-degrading complex.

Genes:
EXU32_13895: RNA degradosome polyphosphate kinase [K00937; EC 2.7.4.1]
EXU32_04265: polyribonucleotide nucleotidyltransferase [K00962; EC 2.7.7.8]
EXU32_15550: CCA tRNA nucleotidyltransferase [K00970; EC 2.7.7.19]
EXU32_02165: phosphopyruvate hydratase [K01689; EC 4.2.1.11]
EXU32_03890: ATP-dependent DNA helicase RecQ [K03654; EC 5.6.2.4]
dnaK (EXU32_00365): molecular chaperone DnaK [K04043]
groL (EXU32_02385): chaperonin GroEL [K04077; EC 5.6.1.7]
groL (EXU32_13545): chaperonin GroEL [K04077; EC 5.6.1.7]
EXU32_10210: DEAD/DEAH box helicase [K05592; EC 5.6.2.7]
EXU32_09255: Rne/Rng family ribonuclease [K08300; EC 3.1.26.12]
ppk2 (EXU32_16750): polyphosphate kinase 2 [K22468; EC 2.7.4.34]
